Organism: Setaria viridis
Source: MapMan bin assignment (PLAZA 5.0)

Polypeptide (4):
Sevir.3G330800, LOC117858377, LOC117850837, LOC117847401

MapMan bin: Phytohormone action > signalling peptides > CRP (cysteine-rich-peptide) category > STIG1-peptide activity
Identifier: 11.10.2.2
Parent bin: Phytohormone action > signalling peptides > CRP (cysteine-rich-peptide) category
Child terms with annotated genes: Phytohormone action > signalling peptides > CRP (cysteine-rich-peptide) category > STIG1-peptide activity > STIG1/GRI-precursor polypeptide (4)
